Organism: Arabidopsis thaliana
Source: MapMan bin assignment (PLAZA 5.0)

Genes assigned to this bin (3):
- IMD1 (isopropylmalate dehydrogenase 1)
- IMD2 (isopropylmalate dehydrogenase 2)
- IMD3 (isopropylmalate dehydrogenase 3)

MapMan bin: Clade-specific metabolism > Brassicaceae > glucosinolate biosynthesis > methylthioalkylmalate dehydrogenase (IPMDH)
Identifier: 30.1.1.4
Parent bin: Clade-specific metabolism > Brassicaceae > glucosinolate biosynthesis
